A KEGG organism pathway
Organism: Methanobacterium paludis (Prokaryotes > Archaea > Methanobacteriota > Methanobacterium)
Derived from the reference map by orthology, which does not show that the pathway is active here.

Reactions
* Biotin => Biotinyl-5'-AMP. ATP + Biotin <=> Diphosphate + Biotinyl-5'-AMP (R01074, EC 6.3.4.15). Catalysed by BirA family transcriptional regulator, biotin operon repressor / biotin---[acetyl-CoA-carboxylase] ligase: MSWAN_1475.
* Biotinyl-5'-AMP => Holo-[carboxylase]. Biotinyl-5'-AMP + Apo-[carboxylase] <=> AMP + Holo-[carboxylase] (R05145, EC 6.3.4.15). Catalysed by BirA family transcriptional regulator, biotin operon repressor / biotin---[acetyl-CoA-carboxylase] ligase: MSWAN_1475.

Name of this pathway: Biotin metabolism - Methanobacterium paludis
KEGG pathway mew00780
Class: Metabolism > Metabolism of cofactors and vitamins
